# Glycerolipid metabolism - Bombilactobacillus folatiphilus
KEGG pathway bfp00561
Organism: Bombilactobacillus folatiphilus (Prokaryotes > Bacteria > Bacilli > Bombilactobacillus)
Genes are placed on KEGG's reference pathway by orthology. The organism may not use every step.
Only part of this genome's gene assignments is listed here.
Class: Metabolism > Lipid metabolism

## Reactions
* 1-Acyl-sn-glycerol 3-phosphate => Phosphatidate. Phosphatidate + CoA <=> 1-Acyl-sn-glycerol 3-phosphate + Acyl-CoA (R02241, EC 2.3.1.51). Catalysed by 1-acyl-sn-glycerol-3-phosphate acyltransferase: MOO45_05085.
* Glycerol => sn-Glycerol 3-phosphate. ATP + Glycerol <=> ADP + sn-Glycerol 3-phosphate (R00847, EC 2.7.1.30). Catalysed by glycerol kinase: glpK (MOO45_00085).
* Acyl phosphate + sn-Glycerol 3-phosphate => 1-Acyl-sn-glycerol 3-phosphate. Acyl phosphate + sn-Glycerol 3-phosphate <=> 1-Acyl-sn-glycerol 3-phosphate + Orthophosphate (R12241, EC 2.3.1.275). Catalysed by acyl phosphate:glycerol-3-phosphate acyltransferase: plsY (MOO45_04505).
* 1,2-Diacyl-sn-glycerol => Phosphatidate. ATP + 1,2-Diacyl-sn-glycerol <=> ADP + Phosphatidate (R02240, EC 2.7.1.107). Catalysed by diacylglycerol kinase (ATP): MOO45_06380.
* Diglucosyldiacylglycerol => Glycerophosphoglycoglycerolipid. Phosphatidylglycerol + Diglucosyldiacylglycerol <=> 1,2-Diacyl-sn-glycerol + Glycerophosphoglycoglycerolipid (R05081, EC 2.7.8.20). Catalysed by lipoteichoic acid synthase: MOO45_02335, MOO45_05415.
* Digalactosyl-diacylglycerol => 1,2-Diacyl-3-beta-D-galactosyl-sn-glycerol. Digalactosyl-diacylglycerol + H2O <=> 1,2-Diacyl-3-beta-D-galactosyl-sn-glycerol + D-Galactose (R04470, EC 3.2.1.22). Catalysed by alpha-galactosidase: MOO45_07360.
* 1,2-Diacyl-sn-glycerol => 1,2-Diacyl-3-alpha-D-glucosyl-sn-glycerol. UDP-glucose + 1,2-Diacyl-sn-glycerol <=> UDP + 1,2-Diacyl-3-alpha-D-glucosyl-sn-glycerol (R10850, EC 2.4.1.337). Catalysed by 1,2-diacylglycerol 3-alpha-glucosyltransferase: MOO45_05430.
* alpha-Kojibiosyldiacylglycerol => Glycerophosphoglycoglycerolipid. Phosphatidylglycerol + alpha-Kojibiosyldiacylglycerol <=> 1,2-Diacyl-sn-glycerol + Glycerophosphoglycoglycerolipid (R10849, EC 2.7.8.20). Catalysed by lipoteichoic acid synthase: MOO45_02335, MOO45_05415.
* Acyl-[acyl-carrier protein] => Acyl phosphate. Acyl-[acyl-carrier protein] + Orthophosphate <=> Acyl phosphate + Acyl-carrier protein (R12240, EC 2.3.1.274). Catalysed by phosphate acyltransferase: plsX (MOO45_05160).
